A KEGG organism pathway
Organism: Leptospira mayottensis (Prokaryotes > Bacteria > Spirochaetota > Leptospira)
The steps and any description are KEGG's general ones. This genome's genes are matched to them by orthology.

[Reaction sequence 1]
1. D-Fructose 6-phosphate <=> D-Mannose 6-phosphate. D-Mannose 6-phosphate <=> D-Fructose 6-phosphate (R00772, EC 5.3.1.8). Catalysed by mannose-6-phosphate isomerase: DPV73_08965.
2. D-Mannose 6-phosphate <=> D-Mannose 1-phosphate (R01818, EC 5.4.2.8). Catalysed by phosphomannomutase: glmM (DPV73_03345).
3. D-Mannose 1-phosphate => GDP-mannose. GTP + D-Mannose 1-phosphate <=> Diphosphate + GDP-mannose (R00885, EC 2.7.7.13). Catalysed by mannose-1-phosphate guanylyltransferase: DPV73_16205.

[Reaction sequence 2]
1. GDP-mannose => GDP-4-dehydro-6-deoxy-D-mannose. GDP-mannose <=> GDP-4-dehydro-6-deoxy-D-mannose + H2O (R00888, EC 4.2.1.47). Catalysed by GDPmannose 4,6-dehydratase: gmd (DPV73_03105).
2. GDP-4-dehydro-6-deoxy-D-mannose <=> GDP-6-deoxy-D-mannose. GDP-6-deoxy-D-mannose + NAD+ <=> GDP-4-dehydro-6-deoxy-D-mannose + NADH + H+ (R03397, EC 1.1.1.281). Catalysed by GDP-4-dehydro-6-deoxy-D-mannose reductase: DPV73_04570. Alternatively: GDP-6-deoxy-D-mannose + NADP+ <=> GDP-4-dehydro-6-deoxy-D-mannose + NADPH + H+ (R03399, EC 1.1.1.281). Catalysed by GDP-4-dehydro-6-deoxy-D-mannose reductase: DPV73_04570.

[Further reactions]
GDP-4-dehydro-6-deoxy-D-mannose => GDP-L-fucose. GDP-L-fucose + NADP+ <=> GDP-4-dehydro-6-deoxy-D-mannose + NADPH + H+ (R05692, EC 1.1.1.271). Catalysed by GDP-L-fucose synthase: DPV73_16065.
D-Fructose 6-phosphate => D-Fructose 1,6-bisphosphate. ATP + D-Fructose 6-phosphate <=> ADP + D-Fructose 1,6-bisphosphate (R00756, EC 2.7.1.11). Catalysed by 6-phosphofructokinase 1: DPV73_18620.
D-Fructose 1,6-bisphosphate => D-Fructose 6-phosphate. D-Fructose 1,6-bisphosphate + H2O <=> D-Fructose 6-phosphate + Orthophosphate (R00762, EC 3.1.3.11). Catalysed by fructose-1,6-bisphosphatase I: DPV73_14015.
D-Fructose 1,6-bisphosphate <=> D-Glyceraldehyde 3-phosphate. D-Fructose 1,6-bisphosphate <=> Glycerone phosphate + D-Glyceraldehyde 3-phosphate (R01068, EC 4.1.2.13). Catalysed by fructose-bisphosphate aldolase, class I: DPV73_16165.
D-Glyceraldehyde 3-phosphate <=> Glycerone phosphate (R01015, EC 5.3.1.1). Catalysed by triosephosphate isomerase (TIM): DPV73_15520.
D-Fructose 1-phosphate <=> Glycerone phosphate + D-Glyceraldehyde (R02568, EC 4.1.2.13). Catalysed by fructose-bisphosphate aldolase, class I: DPV73_16165.
D-Allose 6-phosphate <=> D-Allulose 6-phosphate (R09030, EC 5.3.1.6). Catalysed by ribose 5-phosphate isomerase B: rpiB (DPV73_06925).

[Compounds on the reference map, across all species]
D-Fructose 6-phosphate; D-Fructose; GDP-mannose; Glycerone phosphate; D-Glyceraldehyde 3-phosphate; D-Mannose; (S)-Lactate; L-Sorbose; alpha-D-Glucose; D-Mannose 6-phosphate; GDP-L-fucose; D-Fructose 1,6-bisphosphate; Mannitol; (S)-Lactaldehyde; Mannan; L-Rhamnose; D-Glyceraldehyde; D-Mannose 1-phosphate; D-Mannitol 1-phosphate; beta-D-Fructose 2,6-bisphosphate; D-Sorbitol; L-Rhamnulose; GDP-D-mannuronate; L-Fucose; D-Fructose 1-phosphate; Sorbitol 6-phosphate; L-Fuculose 1-phosphate; L-Rhamnulose 1-phosphate; GDP-4-dehydro-6-deoxy-D-mannose; Fructan; D-Allose; L-Fuconate; L-Fuculose; (Alginate)n; L-Rhamnonate; L-Rhamnofuranose; 1,4-beta-D-Mannan; Sorbose 1-phosphate; D-Allose 6-phosphate; GDP-6-deoxy-D-talose; L-Fucose 1-phosphate; L-Rhamnono-1,4-lactone; GDP-6-deoxy-D-mannose; beta-D-Fructose 2-phosphate; 2-Dehydro-3-deoxy-L-fuconate; 2-Dehydro-3-deoxy-L-rhamnonate; (beta-D-Mannuronate)n; Oligouronide with 4-deoxy-alpha-L-erythro-hex-4-enopyranuronosyl group; ADP-mannose; 2-(alpha-D-Mannosyl)-3-phosphoglycerate; 2-O-(alpha-D-Mannosyl)-D-glycerate; L-Fucono-1,5-lactone; D-Allulose 6-phosphate; 2,4-Diketo-3-deoxy-L-fuconate; beta-L-Fucopyranose

The pathway described above: Fructose and mannose metabolism - Leptospira mayottensis
KEGG pathway lmay00051
Class: Metabolism > Carbohydrate metabolism

[Modules complete in this genome]
GDP-L-Fuc biosynthesis, GDP-Man => GDP-L-Fuc (M01016)
GDP-Man biosynthesis, Fru-6P => GDP-Man (M01000)
GDP-D-Rha biosynthesis, GDP-Man => GDP-D-Rha (M01018)

[Related pathways]
Glycolysis / Gluconeogenesis; Galactose metabolism; Ascorbate and aldarate metabolism; Amino sugar and nucleotide sugar metabolism; Pyruvate metabolism
